# Protein export - Spiribacter curvatus
KEGG pathway spiu03060
Organism: Spiribacter curvatus (Prokaryotes > Bacteria > other Gammaproteobacteria > Spiribacter)
Derived from the reference map by orthology, which does not show that the pathway is active here.
Class: Genetic Information Processing > Folding, sorting and degradation

The protein export is the active transport of proteins from the cytoplasm to the exterior of the cell, or to the periplasmic compartment in Gram-negative bacteria. The sec dependent pathway is the general protein export system that transports newly synthesized proteins into or across the cell membrane. The translocation channel is formed from a conserved trimeric membrane protein complex, called the Sec61/SecY complex. The twin-arginine translocation (Tat) pathway is another protein transport system that transports folded proteins in bacteria, archaea, and chloroplasts. Many Tat systems comprise three functionally different membrane proteins, TatA, TatB, and TatC, but TatA and TatE seem to have overlapping functions, with TatA having by far the more important role.

Genes
secY (SPICUR_08185): preprotein translocase subunit SecY [K03076]
SPICUR_03205: hypothetical protein [K03075]
SPICUR_03040: hypothetical protein [K03072]
SPICUR_03045: hypothetical protein [K03074]
SPICUR_03035: hypothetical protein [K03210]
SPICUR_09555: hypothetical protein [K03217]
SPICUR_07590: hypothetical protein [K03070; EC 7.4.2.8]
SPICUR_00070: hypothetical protein [K03071]
SPICUR_07135: hypothetical protein [K03106; EC 3.6.5.4]
SPICUR_01195: hypothetical protein [K03110]
SPICUR_00345: hypothetical protein [K03116]
SPICUR_00350: hypothetical protein [K03117]
SPICUR_00355: hypothetical protein [K03118]
SPICUR_06200: hypothetical protein [K03100; EC 3.4.21.89]
SPICUR_07505: hypothetical protein [K03101; EC 3.4.23.36]
